Organism: Catenulispora acidiphila DSM 44928. Proteins placed by automatic annotation (unreviewed entries).

Sub-pathway: heme O from protoheme
Step 1 of 1: heme o synthase (EC 2.5.1.141). Genes: ctaB (Caci_2247, C7QJE2)
  heme b + (2E,6E)-farnesyl diphosphate + H2O = Fe(II)-heme o + diphosphate [RHEA:28070]

Pathway: heme O biosynthesis (porphyrin-containing compound metabolism) in Catenulispora acidiphila DSM 44928.
